Organism: Mycoavidus cysteinexigens. Proteins placed by automatic annotation (unreviewed entries).

Sub-pathway: prephenate from chorismate
Step 1 of 1: chorismate mutase (EC 5.4.99.5); prephenate dehydratase (EC 4.2.1.51). Genes: MCB1EB_1762 (A0A2Z6EWU1)
  chorismate = prephenate [RHEA:13897]
  prephenate + H(+) = 3-phenylpyruvate + CO2 + H2O [RHEA:21648]

Pathway: prephenate biosynthesis (metabolic intermediate biosynthesis) in Mycoavidus cysteinexigens.
